Organism: Woeseia oceani. Proteins placed by automatic annotation (unreviewed entries).

Sub-pathway: L-threonine from L-aspartate
Step 1 of 5: aspartate kinase (EC 2.7.2.4); homoserine dehydrogenase (EC 1.1.1.3). Genes: BA177_08835 (A0A193LFL3)
  L-aspartate + ATP = 4-phospho-L-aspartate + ADP [RHEA:23776]
  L-homoserine + NAD(+) = L-aspartate 4-semialdehyde + NADH + H(+) [RHEA:15757]
  L-homoserine + NADP(+) = L-aspartate 4-semialdehyde + NADPH + H(+) [RHEA:15761]
Step 2 of 5: aspartate-semialdehyde dehydrogenase (EC 1.2.1.11). Genes: asd (BA177_06440, A0A193LEK2)
  L-aspartate 4-semialdehyde + phosphate + NADP(+) = 4-phospho-L-aspartate + NADPH + H(+) [RHEA:24284]
Step 4 of 5: homoserine kinase (EC 2.7.1.39). Genes: thrB (BA177_08840, A0A193LFP9)
  L-homoserine + ATP = O-phospho-L-homoserine + ADP + H(+) [RHEA:13985]
Step 5 of 5: threonine synthase (EC 4.2.3.1). Genes: BA177_08845 (A0A193LFZ8)
  O-phospho-L-homoserine + H2O = L-threonine + phosphate [RHEA:10840]

Not placed at a step:
Other members. Genes: BA177_09725 (A0A193LKQ2)

Pathway: L-threonine biosynthesis (amino-acid biosynthesis) in Woeseia oceani.
